Pathway: Selenocompound metabolism - Marinarcus sediminis PCE-1
KEGG pathway mseq00450
Organism: Marinarcus sediminis PCE-1
Genes are placed on KEGG's reference pathway by orthology. The organism may not use every step.
Only part of this genome's gene assignments is listed here.
Class: Metabolism > Metabolism of other amino acids

## Reactions
* Selenate => Adenylyl selenate. ATP + Selenate <=> Diphosphate + Adenylyl selenate (R04929, EC 2.7.7.4). Catalysed by sulfate adenylyltransferase subunit 2: cysD (ACNI3C_04520).
